Organism: Streptomyces griseus sub griseus NBRC 13350, genome GCF_000010605.1 (Actinomycetota); 7 of 7 orthologous groups of one pathway present.

- SsuD, Pyrimidine monooxygenase RutA (COG2141; EC 1.14.99.46): SGR_RS03365 (WP_042495536.1, 362 aa), SGR_RS04155 (WP_012378125.1, 300 aa), SGR_RS04905 (WP_042495659.1, 357 aa), SGR_RS06000 (WP_012378399.1, 333 aa), SGR_RS07455 (WP_012378595.1, 307 aa), SGR_RS07715 (WP_003965627.1, 307 aa), SGR_RS09315 (WP_003965970.1, 334 aa), SGR_RS10550 (WP_012379008.1, 349 aa), SGR_RS12240 (WP_012379234.1, 1960 aa), SGR_RS17265 (WP_003967625.1, 468 aa), SGR_RS17270 (WP_012379933.1, 411 aa), SGR_RS18030 (WP_012380052.1, 300 aa), SGR_RS18850 (WP_003967991.1, 363 aa), SGR_RS20970 (WP_012380440.1, 314 aa), SGR_RS20980 (WP_042496916.1, 372 aa), SGR_RS21015 (WP_003968432.1, 281 aa), SGR_RS23475 (WP_012380811.1, 388 aa), SGR_RS25900 (WP_012381147.1, 336 aa), SGR_RS28730 (WP_003970065.1, 358 aa), SGR_RS28735 (WP_030706075.1, 426 aa), SGR_RS29110 (WP_012381564.1, 349 aa), SGR_RS29150 (WP_003970150.1, 352 aa), SGR_RS30945 (WP_012381775.1, 293 aa), SGR_RS31650 (WP_012381863.1, 403 aa), SGR_RS33345 (WP_012382114.1, 326 aa)
- PncA, Ureidoacrylate amidohydrolase (COG1335; EC 3.5.1.110): SGR_RS00150 (WP_012377444.1, 197 aa), SGR_RS02445 (WP_012377852.1, 196 aa), SGR_RS12810 (WP_003966729.1, 191 aa), SGR_RS15400 (WP_012379659.1, 219 aa), SGR_RS19575 (WP_012380253.1, 194 aa), SGR_RS21995 (WP_042496996.1, 200 aa), SGR_RS22985 (WP_012380740.1, 195 aa), SGR_RS30870 (WP_042497587.1, 226 aa), SGR_RS33325 (WP_012382110.1, 105 aa)
- RidA, Enamine deaminase RidA (COG0251; EC 3.5.99.10): SGR_RS03545 (WP_012378026.1, 136 aa), SGR_RS03665 (WP_012378049.1, 141 aa), SGR_RS07380 (WP_042498244.1, 150 aa), SGR_RS07640 (WP_003965612.1, 133 aa), SGR_RS12535 (WP_003966665.1, 136 aa), SGR_RS16520 (WP_003967453.1, 156 aa), SGR_RS27210 (WP_012381323.1, 135 aa), SGR_RS30790 (WP_030706233.1, 131 aa)
- NfnB, Malonic semialdehyde reductase (COG0778; EC 1.1.1.298): SGR_RS00765 (WP_012377576.1, 215 aa), SGR_RS01785 (WP_012377747.1, 221 aa), SGR_RS02800 (WP_042498085.1, 243 aa), SGR_RS06585 (WP_003965387.1, 243 aa), SGR_RS09770 (WP_042496027.1, 236 aa), SGR_RS12195 (WP_012379228.1, 196 aa), SGR_RS22360 (WP_075025206.1, 446 aa), SGR_RS29855 (WP_012381653.1, 1267 aa)
- YdfG, 3-hydroxy acid dehydrogenase (COG4221; 1.1.1.298;EC 1.1.1.381): SGR_RS18015 (WP_012380049.1, 590 aa), SGR_RS20790 (WP_012380416.1, 252 aa), SGR_RS26070 (WP_012381178.1, 254 aa)
- RutF, NADH-flavin reductase (COG1853; EC 1.5.1.42): SGR_RS02900 (WP_003964475.1, 182 aa), SGR_RS15050 (WP_003967142.1, 203 aa), SGR_RS20105 (WP_042496840.1, 168 aa), SGR_RS20725 (WP_012380405.1, 180 aa), SGR_RS21260 (WP_003968474.1, 213 aa), SGR_RS31820 (WP_257624254.1, 154 aa), SGR_RS32590 (WP_003970838.1, 169 aa)
- UraA, Xanthine/uracil permease (COG2233): SGR_RS06380 (WP_003965343.1, 486 aa), SGR_RS06390 (WP_003965345.1, 467 aa), SGR_RS25325 (WP_277816364.1, 486 aa), SGR_RS30390 (WP_012381701.1, 463 aa)

Pathway or system: Pyrimidine degradation.
